MapMan bin: Protein biosynthesis > organelle machinery > mitochondrial ribosome > large ribosomal subunit proteome > component mtRPL2-C-terminal
Species: Beta vulgaris
Database: MapMan bin assignment (PLAZA 5.0)
Identifier: 17.7.1.1.3
Parent bin: Protein biosynthesis > organelle machinery > mitochondrial ribosome > large ribosomal subunit proteome

Genes assigned to this bin (1):
- EL10Ac5g10977
